MapMan bin: Chromatin organisation > post-translational histone modification > histone lysine methylation > class-III histone methyltransferase (Trithorax)
Species: Lactuca sativa
Database: MapMan bin assignment (PLAZA 5.0)
Identifier: 12.3.3.4
Parent bin: Chromatin organisation > post-translational histone modification > histone lysine methylation

Genes assigned to this bin (7):
- Lsat_1_v5_gn_4_33120
- Lsat_1_v5_gn_5_63200
- Lsat_1_v5_gn_6_37700
- Lsat_1_v5_gn_8_129901
- Lsat_1_v5_gn_8_2261
- Lsat_1_v5_gn_8_50121
- Lsat_1_v5_gn_9_58321
